One subsystem of EMBL GEMs Halomonas utahensis P halo, a genome-scale metabolic model of Halomonas utahensis P halo: 10 reactions and 16 genes.
The model file names no subsystems; reactions are grouped by the subsystem or pathway that their identifiers have in BiGG, VMH, KEGG or MetaCyc, so a group may be only a fragment of its pathway.

reaction | equation | compartment | EC | gene rule | PMID
Acetate kinase | Acetate + ATP <-> Acetyl phosphate + ADP | cytosol | 2.7.2.15 | WP_077531188.1 | -
Phosphotransacetylase | Acetyl-CoA + Phosphate <-> Acetyl phosphate + CoA | cytosol | 2.3.1.8 | WP_077531187.1 | -
Acetyl-CoA synthetase | Acetate + ATP + CoA -> Acetyl-CoA + AMP + Diphosphate | cytosol | 6.2.1.1 | WP_077528915.1 or WP_077530346.1 or WP_077531389.1 | -
Aldose reductase (acetol) | Acetol + H+ + NADPH -> (S)-Propane-1,2-diol + NADP+ | cytosol | - | - | -
(S)-Malate:(acceptor) oxidoreductase | FAD + L-Malate -> FADH2 + Oxaloacetate | cytosol | 1.1.5.4 | WP_077529824.1 | -
Oxaloacetate decarboxylase | H+ + Oxaloacetate -> CO2 + Pyruvate | cytosol | 4.1.1.3 | WP_077529010.1 or WP_077530572.1 or WP_077531119.1 | -
D-Lactaldehyde NAD+ oxidoreductase (glutathione-formylating) | Reduced glutathione + D-Lactaldehyde + NAD+ <-> H+ + (R)-S-Lactoylglutathione + NADH | cytosol | - | WP_077529706.1 or WP_077530968.1 | -
L LACD | L-Lactate + 2 Ferricytochrome c -> Pyruvate + 2 Ferrocytochrome c C42H53FeN8O6S2 | cytosol | - | WP_077531338.1 | -
Alcohol dehydrogenase  reverse rxn  acetaldehyde   ethanol | Acetaldehyde + H+ + NADH -> Ethanol + NAD+ | cytosol | 1.1.1.71 | WP_077529000.1 or WP_077530858.1 or WP_077531415.1 | -
Alcohol dehydrogenase (ethanol) | Ethanol + NAD+ <-> Acetaldehyde + H+ + NADH | cytosol | 1.1.1.71 | WP_077529000.1 or WP_077530858.1 or WP_077530968.1 or WP_077531415.1 or WP_077531769.1 | -

Subsystem: Pyruvate metabolism